Organism: Homo sapiens

Components:
1. RING1 (E3 ubiquitin-protein ligase RING1, UniProt Q06587)
2. PCGF3 (Polycomb group RING finger protein 3, UniProt Q3KNV8)
3. BCORL1 (BCL-6 corepressor-like protein 1, UniProt Q5H9F3)
4. BCOR (BCL-6 corepressor, UniProt Q6W2J9)
5. YAF2 (YY1-associated factor 2, UniProt Q8IY57)
6. RYBP (RING1 and YY1-binding protein, UniProt Q8N488)
7. KDM2B (Lysine-specific demethylase 2B, UniProt Q8NHM5)
8. MORC4 (MORC family CW-type zinc finger protein 4, UniProt Q8TE76)
9. RNF2 (E3 ubiquitin-protein ligase RING2, UniProt Q99496)
10. PCGF1 (Polycomb group RING finger protein 1, UniProt Q9BSM1)
11. PCGF6 (Polycomb group RING finger protein 6, UniProt Q9BYE7)
12. ACTL8 (Actin-like protein 8, UniProt Q9H568)
13. FBRS (Probable fibrosin-1, UniProt Q9HAH7)

hu.MAP: huMAP3_09756.1
Evidence: machine learning method evidence used in automatic assertion (ECO:0008004)

Complex: Predicted complex ACTL8-BCOR-BCORL1-FBRS and others
Complex Portal accession: CPX-22722